Target: ORMDL2
Organism: Homo sapiens
Evidence: text mining, prediction, high-throughput screens or automatic expansion of pathway diagrams; not curated as such by hand
Identifier: Q53FV1
Protein name: ORM1-like protein 2

Text-mined or predicted regulation:
1. E2F4 (Transcription factor E2F4) regulates transcription of ORMDL2 [HTRIdb, PAZAR, DoRothEA confidence D; PMID 17531812]
2. FOS (Protein c-Fos) regulates transcription of ORMDL2 [ENCODE-proximal, PAZAR, DoRothEA confidence D; PMID 20139302]
3. Transcription factors without a cited paper, each regulates transcription of ORMDL2: CEBPZ [ReMap, DoRothEA confidence D]; ETS1, SPI1, TFAP2C [PAZAR, DoRothEA confidence D]; IRF3 [ENCODE-proximal, ReMap, DoRothEA confidence D]; NFYA, NFYB, SP1 [ENCODE-proximal]

Intercellular roles and location: intracellular, transmembrane, transmembrane predicted